ATP-dependent chromatin remodeling - Oryzias melastigma (Indian medaka)
KEGG pathway oml03082
Organism: Oryzias melastigma (Indian medaka) (Eukaryotes > Animals > Fishes > other Teleostei)
The steps and any description are KEGG's general ones. This genome's genes are matched to them by orthology.
Class: Genetic Information Processing > Chromosome

Genes
pole3 (112161216): DNA polymerase epsilon subunit 3 [K02326; EC 2.7.7.7]
ruvbl1 (112144977): ruvB-like 1 [K04499; EC 5.6.2.4]
uchl5 (112150820): ubiquitin carboxyl-terminal hydrolase isozyme L5 [K05610; EC 3.4.19.12]
actb1 (112137204): actin, cytoplasmic 1 [K05692]
112138173: actin, cytoplasmic 2 [K05692]
actb2 (112146789): actin, cytoplasmic 2 [K05692]
112140744: probable histone deacetylase 1-B [K06067; EC 3.5.1.98]
112148948: histone deacetylase 1 isoform X1 [K06067; EC 3.5.1.98]
112157922: histone deacetylase 2 [K06067; EC 3.5.1.98]
112153956: transformation/transcription domain-associated protein isoform X1 [K08874]
yy1a (112145411): transcriptional repressor protein YY1a [K09201]
yy1b (112157993): transcriptional repressor protein YY1b isoform X1 [K09201]
rbb4l (112152890): histone-binding protein RBBP7 isoform X3 [K10752]
rbbp4 (112159371): histone-binding protein RBBP4 [K10752]
112138042: histone H2A-like [K11251]
112138076: histone H2A-like [K11251]
112139927: core histone macro-H2A.1 isoform X1 [K11251]
112142454: histone H2AX [K11251]
112148084: histone H2A.V isoform X1 [K11251]
112149581: histone H2A [K11251]
112156369: histone H2A.Z [K11251]
112156864: histone H2A [K11251]
112156894: histone H2A [K11251]
112156938: histone H2A [K11251]
112156972: histone H2A-like [K11251]
112157203: histone H2A [K11251]
112157352: histone H2A [K11251]
112161901: core histone macro-H2A.2 [K11251]
112142634: histone acetyltransferase KAT5 isoform X1 [K11304; EC 2.3.1.48]
ing3 (112155648): inhibitor of growth protein 3 [K11319]
ep400 (112147897): E1A-binding protein p400 isoform X1 [K11320; EC 5.6.2.-]
112142001: bromodomain-containing protein 8 [K11321]
brd8b (112153056): bromodomain-containing protein 8 isoform X1 [K11321]
112150858: enhancer of polycomb homolog 1 isoform X1 [K11322]
112151610: enhancer of polycomb homolog 1 [K11322]
dmap1 (112150810): DNA methyltransferase 1-associated protein 1 [K11324]
ruvbl2 (112142399): ruvB-like 2 [K11338; EC 5.6.2.3]
morf4l1 (112152935): mortality factor 4-like protein 1 [K11339]
112160465: mortality factor 4-like protein 1 isoform X1 [K11339]
actl6a (112150429): actin-like protein 6A [K11340]
112158661: YEATS domain-containing protein 4 [K11341]
112158683: YEATS domain-containing protein 4 [K11341]
mrgbp (112159655): MRG/MORF4L-binding protein [K11343]
meaf6 (112137714): chromatin modification-related protein MEAF6 isoform X1 [K11344]
mbd2 (112144179): methyl-CpG-binding domain protein 2 [K11590]
112141902: methyl-CpG-binding domain protein 3 [K11591]
mbd3b (112146249): methyl-CpG-binding domain protein 3b isoform X1 [K11591]
mbd3a (112147831): methyl-CpG-binding domain protein 3 [K11591]
chd3 (112155758): chromodomain-helicase-DNA-binding protein 3 isoform X1 [K11642; EC 5.6.2.-]
chd4b (112143621): chromodomain-helicase-DNA-binding protein 4 isoform X1 [K11643; EC 5.6.2.-]
chd4a (112160525): chromodomain-helicase-DNA-binding protein 4a isoform X1 [K11643; EC 5.6.2.-]
smarca2 (112142057): probable global transcription activator SNF2L2 [K11647; EC 5.6.2.-]
smarca4a (112146092): SWI/SNF related, matrix associated, actin dependent regulator of chromatin, subfamily a, member 4a [K11647; EC 5.6.2.-]
112157434: transcription activator BRG1 isoform X4 [K11647; EC 5.6.2.-]
112141704: SWI/SNF-related matrix-associated actin-dependent regulator of chromatin subfamily B member 1 [K11648]
112141799: SWI/SNF-related matrix-associated actin-dependent regulator of chromatin subfamily B member 1 [K11648]
smarcc1a (112136618): SWI/SNF complex subunit SMARCC1 isoform X1 [K11649]
smarcc2 (112144678): SWI/SNF complex subunit SMARCC2 isoform X1 [K11649]
smarcc1b (112161485): SWI/SNF complex subunit SMARCC1b isoform X1 [K11649]
smarcd1 (112144571): SWI/SNF-related matrix-associated actin-dependent regulator of chromatin subfamily D member 1 [K11650]
smarcd3b (112151270): SWI/SNF-related matrix-associated actin-dependent regulator of chromatin subfamily D member 3 isoform X1 [K11650]
smarcd2 (112154539): SWI/SNF-related matrix-associated actin-dependent regulator of chromatin subfamily D member 2 [K11650]
112138828: SWI/SNF-related matrix-associated actin-dependent regulator of chromatin subfamily E member 1 isoform X5 [K11651]
112156991: SWI/SNF-related matrix-associated actin-dependent regulator of chromatin subfamily E member 1 isoform X1 [K11651]
112136290: AT-rich interactive domain-containing protein 1A [K11653]
arid1aa (112143309): AT-rich interactive domain-containing protein 1A isoform X1 [K11653]
arid1b (112144935): AT-rich interactive domain-containing protein 1B [K11653]
smarca5 (112137381): SWI/SNF-related matrix-associated actin-dependent regulator of chromatin subfamily A member 5 [K11654; EC 5.6.2.-]
baz1a (112144119): bromodomain adjacent to zinc finger domain protein 1A [K11655]
chrac1 (112160454): chromatin accessibility complex protein 1 [K11656]
rsf1b.1 (112142475): remodeling and spacing factor 1 [K11657]
rsf1a (112149971): remodeling and spacing factor 1 isoform X1 [K11657]
baz1b (112149234): tyrosine-protein kinase BAZ1B isoform X1 [K11658]
mta1 (112152496): metastasis-associated protein MTA1 isoform X1 [K11660]
mta3 (112154219): metastasis-associated protein MTA3 isoform X3 [K11660]
mta2 (112155940): metastasis-associated protein MTA2 [K11660]
112154523: helicase SRCAP [K11661; EC 5.6.2.-]
112140660: uncharacterized protein LOC112140660 [K11662]
actr6 (112151887): actin-related protein 6 [K11662]
znhit1 (112141497): zinc finger HIT domain-containing protein 1 isoform X1 [K11663]
vps72a (112138442): vacuolar protein sorting 72 homolog a [K11664]
ino80 (112157892): chromatin-remodeling ATPase INO80 [K11665; EC 5.6.2.-]
ino80b (112155888): INO80 complex subunit B [K11666]
ino80c (112143150): INO80 complex subunit C [K11667]
ino80da (112154885): INO80 complex subunit D isoform X1 [K11668]
ino80e (112143714): INO80 complex subunit E isoform X1 [K11669]
tfpt (112143197): TCF3 fusion partner [K11670]
nfrkb (112141922): nuclear factor related to kappa-B-binding protein isoform X1 [K11671]
actr5 (112159729): actin-related protein 5 [K11672]
actr8 (112159383): actin-related protein 8 isoform X1 [K11673]
mcrs1 (112145649): microspherule protein 1 isoform X1 [K11674]
brd7 (112160441): bromodomain-containing protein 7 [K11723]
112137334: nucleosome-remodeling factor subunit BPTF [K11728]
112144825: protein polybromo-1 isoform X1 [K11757]
pbrm1l (112145392): polybromo 1, like isoform X1 [K11757]
arid2 (112160238): AT-rich interactive domain-containing protein 2 isoform X1 [K11765]
dpf2 (112140873): zinc finger protein ubi-d4 isoform X1 [K13196]
dpf2l (112153591): D4, zinc and double PHD fingers family 2, like isoform X1 [K13196]
baz2a (112159297): bromodomain adjacent to zinc finger domain protein 2A isoform X1 [K15224]
ss18 (112147281): protein SSXT isoform X4 [K15623]
brd9 (112143412): bromodomain-containing protein 9 isoform X1 [K22184]
phf10 (112161114): PHD finger protein 10 [K22197]
dpf3 (112136787): zinc finger protein DPF3 isoform X1 [K22198]
dpf1 (112149300): zinc finger protein neuro-d4 isoform X1 [K22198]
gatad2ab (112137001): GATA zinc finger domain containing 2Ab isoform X2 [K23194]
112147200: transcriptional repressor p66-alpha isoform X1 [K23194]
gatad2b (112162871): transcriptional repressor p66-beta [K23194]
phf6 (112153263): PHD finger protein 6 [K23310]
bacc1 (112142579): chromatin complexes subunit BAP18 isoform X1 [K23406]
bcl7bb (112149005): B-cell CLL/lymphoma 7 protein family member B-B isoform X1 [K25605]
bcl7a (112162951): B-cell CLL/lymphoma 7 protein family member A [K25605]
bicra (112148995): BRD4-interacting chromatin-remodeling complex-associated protein isoform X1 [K25612]
bicral (112154000): BRD4-interacting chromatin-remodeling complex-associated protein-like [K25613]
112152539: cat eye syndrome critical region protein 2 homolog [K25830]
baz2ba (112161282): bromodomain adjacent to zinc finger domain protein 2B isoform X6 [K26167]
112162743: cyclin-dependent kinase 2-associated protein 1 isoform X1 [K26454]
cdk2ap2 (112156925): cyclin-dependent kinase 2-associated protein 2 [K26455]
